# Protein homeostasis > ubiquitin-proteasome system > ubiquitin-fold protein conjugation > Cullin-based ubiquitylation complexes > SKP1-CUL1-FBX (SCF) E3 ubiquitin ligase complexes > F-BOX substrate adaptor activities > substrate adaptor (UFO)

Organism: Setaria viridis
Source: MapMan bin assignment (PLAZA 5.0)

Genes assigned to this bin (1):
- LOC117853343 (protein ABERRANT PANICLE ORGANIZATION 1)

Identifier: 19.2.2.8.1.4.1
Parent bin: Protein homeostasis > ubiquitin-proteasome system > ubiquitin-fold protein conjugation > Cullin-based ubiquitylation complexes > SKP1-CUL1-FBX (SCF) E3 ubiquitin ligase complexes > F-BOX substrate adaptor activities
